Organism: Peribacillus deserti. Proteins placed by automatic annotation (unreviewed entries).

Sub-pathway: L-cysteine from L-serine
Step 1 of 2: serine O-acetyltransferase (EC 2.3.1.30). Genes: cysE (CUU66_02940, A0A2N5MAB9)
  L-serine + acetyl-CoA = O-acetyl-L-serine + CoA [RHEA:24560]
Step 2 of 2: cysteine synthase (EC 2.5.1.47). Genes: cysK (CUU66_13805, A0A2N5M4I1), cysK (CUU66_05520, A0A2N5M901)
  O-acetyl-L-serine + hydrogen sulfide = L-cysteine + acetate [RHEA:14829]

Pathway: L-cysteine biosynthesis (amino-acid biosynthesis) in Peribacillus deserti.
